L-tryptophan biosynthesis in Xanthomonas oryzae pv. oryzae PXO99A

Class: Amino-acid biosynthesis. Proteins placed by automatic annotation (unreviewed entries).

Sub-pathway: L-tryptophan from chorismate
Step 1 of 5: anthranilate synthase (EC 4.1.3.27). Genes: trpE (PXO_04195, A0A0K0GGV6)
  chorismate + L-glutamine = anthranilate + pyruvate + L-glutamate + H(+) [RHEA:21732]
